Organism: Brachypodium distachyon
Source: MapMan bin assignment (PLAZA 5.0)

Genes assigned to this bin (1):
- LOC100831995 (5-formyltetrahydrofolate cyclo-ligase-like protein COG0212)

MapMan bin: Coenzyme metabolism > tetrahydrofolate metabolism > tetrahydrofolate (THF) interconversions > 5,10-methenyl-THF synthetase
Identifier: 7.5.7.3
Parent bin: Coenzyme metabolism > tetrahydrofolate metabolism > tetrahydrofolate (THF) interconversions
